Organism: Arabidopsis thaliana
Source: MapMan bin assignment (PLAZA 5.0)

Genes assigned to this bin (1):
- GSH2 (glutathione synthetase 2)

MapMan bin: Redox homeostasis > glutathione-based redox regulation > glutathione biosynthesis > glutathione synthetase (GS)
Identifier: 10.3.1.2
Parent bin: Redox homeostasis > glutathione-based redox regulation > glutathione biosynthesis
